Biosynthesis of enediyne antibiotics - Streptomyces cyaneochromogenes
KEGG pathway scya01059
Organism: Streptomyces cyaneochromogenes (Prokaryotes > Bacteria > Actinomycetota > Streptomyces)
Genes are placed on KEGG's reference pathway by orthology. The organism may not use every step.
Class: Metabolism > Metabolism of terpenoids and polyketides

Reactions
- 2-Hydroxy-5-methyl-1-naphthoate => 2,7-Dihydroxy-5-methyl-1-naphthoate. 2-Hydroxy-5-methyl-1-naphthoate + 2 Reduced ferredoxin + 2 H+ + Oxygen <=> 2,7-Dihydroxy-5-methyl-1-naphthoate + 2 Oxidized ferredoxin + H2O (R10796, EC 1.14.15.31). Catalysed by 2-hydroxy-5-methyl-1-naphthoate 7-hydroxylase: EJ357_35275, EJ357_42475, EJ357_45190.
- (S)-beta-Tyrosyl-[pcp] => (S)-3-Chloro-beta-tyrosyl-[pcp]. (S)-beta-Tyrosyl-[pcp] + FADH2 + Cl- + Oxygen + H+ <=> (S)-3-Chloro-beta-tyrosyl-[pcp] + FAD + 2 H2O (R11368, EC 1.14.19.-). Catalysed by FAD-dependent halogenase: EJ357_01705, EJ357_41000; flavin reductase: EJ357_35225.
- (R)-2-Aza-beta-tyrosyl-[pcp] => (R)-2-Aza-3-chloro-beta-tyrosyl-[pcp]. (R)-2-Aza-beta-tyrosyl-[pcp] + FADH2 + Cl- + Oxygen + H+ <=> (R)-2-Aza-3-chloro-beta-tyrosyl-[pcp] + FAD + 2 H2O (R11393, EC 1.14.19.-). Catalysed by FAD-dependent halogenase: EJ357_01705, EJ357_41000; flavin reductase: EJ357_35225.
- NDP-2-amino-4-oxo-2,6-dideoxy-D-galactose <=> NDP-2-amino-2,6-dideoxy-D-galactose (R11433). Catalysed by NDP-hexose 4-ketoreductase: EJ357_30545.

Other genes on the map
- EJ357_44435: epoxide hydrolase [K21159]
